Fatty acid beta-oxidation in Nostocoides jenkinsii Ben 74

Class: Lipid metabolism. Proteins placed by automatic annotation (unreviewed entries).

Member: 3-hydroxyacyl-CoA dehydrogenase (EC 1.1.1.35). Genes: fadJ (BN13_130026, A0A077M5S2)
  a (3S)-3-hydroxyacyl-CoA + NAD(+) = a 3-oxoacyl-CoA + NADH + H(+) [RHEA:22432]
